Spermidine biosynthesis in Cytobacillus depressus

Class: Amine and polyamine biosynthesis. Proteins placed by automatic annotation (unreviewed entries).

Sub-pathway: spermidine from putrescine
Step 1 of 1: spermidine synthase (EC 2.5.1.16). Genes: speE (F7731_16625, A0A6L3V2Q8), speE (F7731_03625, A0A6L3VBX6)
  S-adenosyl 3-(methylsulfanyl)propylamine + putrescine = S-methyl-5'-thioadenosine + spermidine + H(+) [RHEA:12721]
